Glycolysis in Hyphococcus luteus

Class: Carbohydrate degradation. Proteins placed by automatic annotation (unreviewed entries).

Sub-pathway: D-glyceraldehyde 3-phosphate and glycerone phosphate from D-glucose
Step 2 of 4: glucose-6-phosphate isomerase (EC 5.3.1.9). Genes: pgi (CW354_05495, A0A2S7K8G9)
  alpha-D-glucose 6-phosphate = beta-D-fructose 6-phosphate [RHEA:11816]
Step 4 of 4: fructose-bisphosphate aldolase (EC 4.1.2.13). Genes: CW354_10095 (A0A2S7K801)
  beta-D-fructose 1,6-bisphosphate = D-glyceraldehyde 3-phosphate + dihydroxyacetone phosphate [RHEA:14729]

Sub-pathway: D-glyceraldehyde 3-phosphate from glycerone phosphate
Step 1 of 1: triose-phosphate isomerase (EC 5.3.1.1). Genes: tpiA (CW354_20540, A0A2S7JYL6)
  D-glyceraldehyde 3-phosphate = dihydroxyacetone phosphate [RHEA:18585]

Sub-pathway: pyruvate from D-glyceraldehyde 3-phosphate
Step 2 of 5: phosphoglycerate kinase (EC 2.7.2.3). Genes: pgk (CW354_10085, A0A2S7K7Z6)
  (2R)-3-phosphoglycerate + ATP = (2R)-3-phospho-glyceroyl phosphate + ADP [RHEA:14801]
Step 3 of 5: phosphoglycerate mutase (2,3-diphosphoglycerate-dependent) (EC 5.4.2.11); phosphoglycerate mutase (2,3-diphosphoglycerate-independent) (EC 5.4.2.12). Genes: gpmA (CW354_10055, A0A2S7K7Y0)
  (2R)-2-phosphoglycerate = (2R)-3-phosphoglycerate [RHEA:15901]
Step 4 of 5: phosphopyruvate hydratase (EC 4.2.1.11). Genes: eno (CW354_22570, A0A2S7JZN3)
  (2R)-2-phosphoglycerate = phosphoenolpyruvate + H2O [RHEA:10164]
Step 5 of 5: pyruvate kinase (EC 2.7.1.40). Genes: pyk (CW354_03190, A0A2S7K911)
  pyruvate + ATP = phosphoenolpyruvate + ADP + H(+) [RHEA:18157]

Not placed at a step:
Other members. Genes: CW354_10090 (A0A2S7K810)
